# Cell cycle organisation > DNA replication > telomere replication > telomerase ribonucleoprotein complex > associated component POT

Organism: Cucumis sativus L.
Source: MapMan bin assignment (PLAZA 5.0)

Genes assigned to this bin (1):
- CsaV3_1G007180

Identifier: 13.2.5.1.2
Parent bin: Cell cycle organisation > DNA replication > telomere replication > telomerase ribonucleoprotein complex
